Pathway: Tyrosine metabolism - Mycobacterium sp. MCS
KEGG pathway mmc00350
Organism: Mycobacterium sp. MCS (Prokaryotes > Bacteria > Actinomycetota > Mycobacterium)
Genes are placed on KEGG's reference pathway by orthology. The organism may not use every step.
Class: Metabolism > Amino acid metabolism

Homoprotocatechuate degradation, homoprotocatechuate => 2-oxohept-3-enedioate (module M00533, partly present):
(1) 3,4-Dihydroxyphenylacetate <=> 2-Hydroxy-5-carboxymethylmuconate semialdehyde. Reaction R03303. No gene is listed for this step.
(2) 2-Hydroxy-5-carboxymethylmuconate semialdehyde <=> 5-Carboxymethyl-2-hydroxymuconate. 2-Hydroxy-5-carboxymethylmuconate semialdehyde + NAD+ + H2O <=> 5-Carboxymethyl-2-hydroxymuconate + NADH + H+ (R04418, EC 1.2.1.60). Catalysed by 5-carboxymethyl-2-hydroxymuconic-semialdehyde dehydrogenase: Mmcs_2613.
(3) 5-Carboxymethyl-2-hydroxymuconate => 5-Carboxy-2-oxohept-3-enedioate. Reaction R04379. No gene is listed for this step.
(4) 5-Carboxy-2-oxohept-3-enedioate => 2-Hydroxyhepta-2,4-dienedioate. 5-Carboxy-2-oxohept-3-enedioate <=> 2-Hydroxyhepta-2,4-dienedioate + CO2 (R04380, EC 4.1.1.68). Catalysed by 5-oxopent-3-ene-1,2,5-tricarboxylate decarboxylase / 2-hydroxyhepta-2,4-diene-1,7-dioate isomerase: Mmcs_2606.
(5) 2-Hydroxyhepta-2,4-dienedioate <=> 2-Oxohept-3-enedioate. 2-Oxohept-3-enedioate <=> 2-Hydroxyhepta-2,4-dienedioate (R04134, EC 5.3.3.-). Catalysed by 5-oxopent-3-ene-1,2,5-tricarboxylate decarboxylase / 2-hydroxyhepta-2,4-diene-1,7-dioate isomerase: Mmcs_2606.

Further reactions:
* L-Tyrosine <=> 3-(4-Hydroxyphenyl)pyruvate. L-Tyrosine + 2-Oxoglutarate <=> 3-(4-Hydroxyphenyl)pyruvate + L-Glutamate (R00734, EC 2.6.1.9). Catalysed by histidinol-phosphate aminotransferase: Mmcs_4982, Mmcs_3345, Mmcs_3062, Mmcs_2935.
* Homogentisate => 4-Maleylacetoacetate. Homogentisate + Oxygen <=> 4-Maleylacetoacetate (R02519, EC 1.13.11.5). Catalysed by homogentisate 1,2-dioxygenase: Mmcs_1591.
* Tyramine => 4-Hydroxyphenylacetaldehyde. Tyramine + H2O + Oxygen <=> 4-Hydroxyphenylacetaldehyde + Ammonia + Hydrogen peroxide (R02382, EC 1.4.3.21, 1.4.3.4). Catalysed by monoamine oxidase: Mmcs_1556; primary-amine oxidase: Mmcs_2000.
* 4-Hydroxyphenylacetate => 3,4-Dihydroxyphenylacetate. 4-Hydroxyphenylacetate + Oxygen + NADH + H+ <=> 3,4-Dihydroxyphenylacetate + NAD+ + H2O (R02698, EC 1.14.14.9). Catalysed by 4-hydroxyphenylacetate 3-monooxygenase: Mmcs_2617; 4-hydroxyphenylacetate 3-monooxygenase: Mmcs_2605.
* 2,4-Dihydroxyhept-2-enedioate => Succinate semialdehyde. Succinate semialdehyde + Pyruvate <=> 2,4-Dihydroxyhept-2-enedioate (R01647, EC 4.1.2.52). Catalysed by 4-hydroxy-2-oxoheptanedioate aldolase: Mmcs_2022.
* Succinate semialdehyde => Succinate. Succinate semialdehyde + NAD+ + H2O <=> Succinate + NADH + H+ (R00713, EC 1.2.1.16). Catalysed by succinate-semialdehyde dehydrogenase / glutarate-semialdehyde dehydrogenase: Mmcs_4333.
* Succinate semialdehyde => Succinate. Succinate semialdehyde + NADP+ + H2O <=> Succinate + NADPH + H+ (R00714, EC 1.2.1.16, 1.2.1.79). Catalysed by succinate-semialdehyde dehydrogenase / glutarate-semialdehyde dehydrogenase: Mmcs_4333.
* Dopamine => 3,4-Dihydroxyphenylacetaldehyde. Dopamine + H2O + Oxygen <=> 3,4-Dihydroxyphenylacetaldehyde + Ammonia + Hydrogen peroxide (R04300, EC 1.4.3.21, 1.4.3.4). Catalysed by monoamine oxidase: Mmcs_1556; primary-amine oxidase: Mmcs_2000.
* 3-Methoxytyramine => 3-Methoxy-4-hydroxyphenylacetaldehyde. 3-Methoxytyramine + H2O + Oxygen <=> 3-Methoxy-4-hydroxyphenylacetaldehyde + Hydrogen peroxide + Ammonia (R04890, EC 1.4.3.4). Catalysed by monoamine oxidase: Mmcs_1556.
* L-Noradrenaline => 3,4-Dihydroxymandelaldehyde. L-Noradrenaline + H2O + Oxygen <=> 3,4-Dihydroxymandelaldehyde + Ammonia + Hydrogen peroxide (R02532, EC 1.4.3.4). Catalysed by monoamine oxidase: Mmcs_1556.
* L-Normetanephrine => 3-Methoxy-4-hydroxyphenylglycolaldehyde. L-Normetanephrine + H2O + Oxygen <=> 3-Methoxy-4-hydroxyphenylglycolaldehyde + Ammonia + Hydrogen peroxide (R04893, EC 1.4.3.4). Catalysed by monoamine oxidase: Mmcs_1556.
* L-Adrenaline => 3,4-Dihydroxymandelaldehyde. L-Adrenaline + H2O + Oxygen <=> 3,4-Dihydroxymandelaldehyde + Methylamine + Hydrogen peroxide (R02919, EC 1.4.3.4). Catalysed by monoamine oxidase: Mmcs_1556.
* L-Metanephrine => 3-Methoxy-4-hydroxyphenylglycolaldehyde. L-Metanephrine + H2O + Oxygen <=> 3-Methoxy-4-hydroxyphenylglycolaldehyde + Hydrogen peroxide + Methylamine (R04894, EC 1.4.3.4). Catalysed by monoamine oxidase: Mmcs_1556.
* 3-Hydroxyphenylacetate => 3,4-Dihydroxyphenylacetate. 3-Hydroxyphenylacetate + Oxygen + NADH + H+ <=> 3,4-Dihydroxyphenylacetate + NAD+ + H2O (R03299, EC 1.14.14.9). Catalysed by 4-hydroxyphenylacetate 3-monooxygenase: Mmcs_2617.
* 3,4-Dihydroxyphenylethyleneglycol <=> 3,4-Dihydroxymandelaldehyde. 3,4-Dihydroxyphenylethyleneglycol + NAD+ <=> 3,4-Dihydroxymandelaldehyde + NADH + H+ (R04880, EC 1.1.1.1). Catalysed by alcohol dehydrogenase: Mmcs_3225; S-(hydroxymethyl)glutathione dehydrogenase / alcohol dehydrogenase: Mmcs_4585, Mmcs_0137; acetaldehyde dehydrogenase / alcohol dehydrogenase: Mmcs_0197; alcohol dehydrogenase, propanol-preferring: Mmcs_3405, Mmcs_1096.
